A KEGG organism pathway
Organism: Mycolicibacterium vaccae (Prokaryotes > Bacteria > Actinomycetota > Mycolicibacterium)
Projected from a reference pathway through KEGG orthologs, so not all of it need apply to this organism.

Genes:
MYVA_2444: hypothetical protein [K06237]
eno (MYVA_4597): enolase [K01689; EC 4.2.1.11]

The pathway described above: Cytoskeleton in muscle cells - Mycolicibacterium vaccae
KEGG pathway mvq04820
Class: Cellular Processes > Cell motility
